Fatty acid beta-oxidation in Winogradskyella pacifica

Class: Lipid metabolism. Proteins placed by automatic annotation (unreviewed entries).

Member: 3-hydroxyacyl-CoA dehydrogenase (EC 1.1.1.35). Genes: DFQ09_103200 (A0A3D9N005)
  a (3S)-3-hydroxyacyl-CoA + NAD(+) = a 3-oxoacyl-CoA + NADH + H(+) [RHEA:22432]
